Organism: Streptococcus pneumoniae TIGR4
Source: SPNE170187Cyc 17.0 (computationally predicted pathway/genome database)

Reactions in order:
1. 5,10-methylenetetrahydrofolate + 2 reduced ferredoxin + 2 H+ => 5-methyl-tetrahydrofolate + 2 oxidized ferredoxin (EC 1.5.7.1)
   enzyme: 5,10-methylenetetrahydrofolate reductase, encoded by SP_0586; located in cytoplasm
   follows step 8
2. glycine + tetrahydrofolate + NAD+ => 5,10-methylenetetrahydrofolate + ammonia + CO2 + NADH + H+ (EC 1.4.1.27)
   enzyme: gcv system, encoded by SP_1161; located in cytoplasm; evidence: computational, PMID 15189570
   follows step 4
3. 5,10-methylenetetrahydrofolate + H+ + NADH => 5-methyl-tetrahydrofolate + NAD+ (EC 1.5.1.20)
   enzyme: 5,10-methylenetetrahydrofolate reductase, encoded by SP_0586; located in cytoplasm
   follows step 8
4. H+ + dimethyl sulfide + 5-methyl-tetrahydrofolate => tetrahydrofolate + trimethyl sulfonium (EC 2.1.1.19)
   no enzyme is linked to this step in the database
   follows step 1
5. L-homocysteine + 5-methyl-tetrahydrofolate => L-methionine + tetrahydrofolate (EC 2.1.1.13)
   no enzyme is linked to this step in the database
   follows step 1, 3
6. ATP + formate + tetrahydrofolate <=> ADP + phosphate + 10-formyl-tetrahydrofolate (EC 6.3.4.3)
   enzyme: formate--tetrahydrofolate ligase, encoded by SP_1229; located in cytoplasm
   follows step 4
7. H2O + 10-formyl-tetrahydrofolate => H+ + tetrahydrofolate + formate (EC 3.5.1.10)
   no enzyme is linked to this step in the database
8. L-serine + tetrahydrofolate <=> 5,10-methylenetetrahydrofolate + glycine + H2O (EC 2.1.2.1)
   enzyme: serine hydroxymethyltransferase, encoded by glyA (SP_1024); located in cytoplasm
   follows step 4
9. 5,10-methylenetetrahydrofolate + NAD+ => 5,10-methenyltetrahydrofolate + NADH (EC 1.5.1.15)
   enzyme: bifunctional 5,10-methylene-tetrahydrofolate dehydrogenase/ 5,10-methylene-tetrahydrofolate cyclohydrolase, encoded by SP_0825; located in cytoplasm; evidence: computational, PMID 15189570
10. 5,10-methylenetetrahydrofolate + NADP+ <=> NADPH + 5,10-methenyltetrahydrofolate (EC 1.5.1.5)
   enzyme: bifunctional 5,10-methylene-tetrahydrofolate dehydrogenase/ 5,10-methylene-tetrahydrofolate cyclohydrolase, encoded by SP_0825; located in cytoplasm
   follows step 8
11. H+ + 10-formyl-tetrahydrofolate <=> H2O + 5,10-methenyltetrahydrofolate (EC 3.5.4.9)
   enzyme: bifunctional 5,10-methylene-tetrahydrofolate dehydrogenase/ 5,10-methylene-tetrahydrofolate cyclohydrolase, encoded by SP_0825; located in cytoplasm
   follows step 6
12. 5-formyl-tetrahydrofolate + ATP => 5,10-methenyltetrahydrofolate + ADP + phosphate (EC 6.3.3.2)
   enzyme: 5-formyltetrahydrofolate cyclo-ligase, encoded by SP_2095; located in cytoplasm
   follows step 9, 10

Genes (6): SP_0586, SP_1161, SP_1229, glyA, SP_0825, SP_2095

Pathway name: folate transformations I

Identifier: PWY-2201
Pathway class: Folate Biosynthesis
Evidence: computational
